Pathway: Alanine, aspartate and glutamate metabolism - Trichlorobacter ammonificans
KEGG pathway tamm00250
Organism: Trichlorobacter ammonificans (Prokaryotes > Bacteria > Thermodesulfobacteriota > Trichlorobacter)
Projected from a reference pathway through KEGG orthologs, so not all of it need apply to this organism.
Class: Metabolism > Amino acid metabolism

GABA (gamma-Aminobutyrate) shunt (module M00027, partly present)
1. L-Glutamate => 4-Aminobutanoate. L-Glutamate <=> 4-Aminobutanoate + CO2 (R00261, EC 4.1.1.15). Catalysed by glutamate decarboxylase: panP (GEAMG1_2117).
2. 4-Aminobutanoate <=> Succinate semialdehyde. Reaction R01648 or R10178. No gene is listed for this step.
3. Succinate semialdehyde => Succinate. Succinate semialdehyde + NAD+ + H2O <=> Succinate + NADH + H+ (R00713, EC 1.2.1.16). Catalysed by succinate-semialdehyde dehydrogenase / glutarate-semialdehyde dehydrogenase: gabD (GEAMG1_2039). Alternatively: Succinate semialdehyde + NADP+ + H2O <=> Succinate + NADPH + H+ (R00714, EC 1.2.1.16, 1.2.1.79). Catalysed by succinate-semialdehyde dehydrogenase / glutarate-semialdehyde dehydrogenase: gabD.

Further reactions
* L-Glutamate <=> Ammonia + 2-Oxoglutarate. L-Glutamate + NAD+ + H2O <=> 2-Oxoglutarate + Ammonia + NADH + H+ (R00243, EC 1.4.1.2). Catalysed by glutamate dehydrogenase: gdhA (GEAMG1_0579).
* L-Glutamate <=> Ammonia + 2-Oxoglutarate. L-Glutamate + NADP+ + H2O <=> 2-Oxoglutarate + Ammonia + NADPH + H+ (R00248, EC 1.4.1.4). Catalysed by glutamate dehydrogenase (NADP+): gdhA (GEAMG1_0216).
* L-Glutamate => L-Glutamine. ATP + L-Glutamate + Ammonia <=> ADP + Orthophosphate + L-Glutamine (R00253, EC 6.3.1.2). Catalysed by glutamine synthetase: glnA (GEAMG1_1877).
* L-Glutamine => Ammonia + L-Glutamate. L-Glutamine + H2O <=> L-Glutamate + Ammonia (R00256, EC 3.5.1.2, 6.3.5.5). Catalysed by carbamoyl-phosphate synthase large subunit: carB (GEAMG1_1435), carB (GEAMG1_1436); carbamoyl-phosphate synthase small subunit: carA (GEAMG1_1439); phosphoribosylformylglycinamidine synthase subunit PurQ / glutaminase: purQ (GEAMG1_1278).
* L-Glutamine => Carbamoyl phosphate. 2 ATP + L-Glutamine + HCO3- + H2O <=> 2 ADP + Orthophosphate + L-Glutamate + Carbamoyl phosphate (R00575, EC 6.3.5.5). Catalysed by carbamoyl-phosphate synthase large subunit: carB; carbamoyl-phosphate synthase small subunit: carA.
* L-Glutamine => D-Glucosamine 6-phosphate. L-Glutamine + D-Fructose 6-phosphate <=> L-Glutamate + D-Glucosamine 6-phosphate (R00768, EC 2.6.1.16). Catalysed by glutamine---fructose-6-phosphate transaminase (isomerizing): glmS (GEAMG1_0740), glmS (GEAMG1_1540).
* L-Glutamine => 5-Phosphoribosylamine. 5-Phosphoribosylamine + Diphosphate + L-Glutamate <=> L-Glutamine + 5-Phospho-alpha-D-ribose 1-diphosphate + H2O (R01072, EC 2.4.2.14). Catalysed by amidophosphoribosyltransferase: purF (GEAMG1_1279).
* (S)-1-Pyrroline-5-carboxylate <=> L-Glutamate. (S)-1-Pyrroline-5-carboxylate + NAD+ + 2 H2O <=> L-Glutamate + NADH + H+ (R00707, EC 1.2.1.88). Catalysed by RHH-type transcriptional regulator, proline utilization regulon repressor / proline dehydrogenase / delta 1-pyrroline-5-carboxylate dehydrogenase: GEAMG1_2705.
* (S)-1-Pyrroline-5-carboxylate <=> L-Glutamate. (S)-1-Pyrroline-5-carboxylate + NADP+ + 2 H2O <=> L-Glutamate + NADPH + H+ (R00708, EC 1.2.1.88). Catalysed by RHH-type transcriptional regulator, proline utilization regulon repressor / proline dehydrogenase / delta 1-pyrroline-5-carboxylate dehydrogenase: GEAMG1_2705.
* L-Aspartate <=> Oxaloacetate. L-Aspartate + 2-Oxoglutarate <=> Oxaloacetate + L-Glutamate (R00355, EC 2.6.1.1). Catalysed by aspartate aminotransferase: aatA (GEAMG1_1314); aspartate aminotransferase: yhdR (GEAMG1_1143).
* L-Aspartate => Oxaloacetate. L-Aspartate + H2O + Oxygen <=> Oxaloacetate + Ammonia + Hydrogen peroxide (R00357, EC 1.4.3.16). Catalysed by L-aspartate oxidase: nadB (GEAMG1_1706).
* L-Aspartate <=> L-Asparagine. ATP + L-Aspartate + L-Glutamine + H2O <=> AMP + Diphosphate + L-Asparagine + L-Glutamate (R00578, EC 6.3.5.4). Catalysed by asparagine synthase (glutamine-hydrolysing): GEAMG1_1558.
* L-Aspartate => N6-(1,2-Dicarboxyethyl)-AMP. GTP + IMP + L-Aspartate <=> GDP + Orthophosphate + N6-(1,2-Dicarboxyethyl)-AMP (R01135, EC 6.3.4.4). Catalysed by adenylosuccinate synthase: purA (GEAMG1_2786).
* N6-(1,2-Dicarboxyethyl)-AMP => Fumarate. N6-(1,2-Dicarboxyethyl)-AMP <=> Fumarate + AMP (R01083, EC 4.3.2.2). Catalysed by adenylosuccinate lyase: purB (GEAMG1_1272).
* L-Aspartate => N-Carbamoyl-L-aspartate. Carbamoyl phosphate + L-Aspartate <=> Orthophosphate + N-Carbamoyl-L-aspartate (R01397, EC 2.1.3.2). Catalysed by aspartate carbamoyltransferase catalytic subunit: pyrB (GEAMG1_1442).
* L-Aspartate => N-(L-Arginino)succinate. ATP + L-Citrulline + L-Aspartate <=> AMP + Diphosphate + N-(L-Arginino)succinate (R01954, EC 6.3.4.5). Catalysed by argininosuccinate synthase: argG (GEAMG1_2596).
* N-(L-Arginino)succinate => Fumarate. N-(L-Arginino)succinate <=> Fumarate + L-Arginine (R01086, EC 4.3.2.1). Catalysed by argininosuccinate lyase: argH (GEAMG1_2599).
